Gut microbiome atlas model msp_0989: Streptomycin biosynthesis
Organism: unclassified Coprococcus (metagenomic species pangenome msp_0989)
6 reactions.
The model file names no subsystems; reactions are grouped by the subsystem or pathway that their identifiers have in BiGG, VMH, KEGG or MetaCyc, so a group may be only a fragment of its pathway.

1. ATP:D-glucose 6-phosphotransferase, EC 2.7.1.1, 2.7.1.2
   ATP + D-Glucose => ADP + D-glucose-6-phosphate  (cytosol)

2. myo-Inositol:NAD+ 2-oxidoreductase, EC 1.1.1.18
   NADH + H+ + 2-Inosose => NAD + L-Inositol  (cytosol)

3. 1D-myo-Inositol 3-phosphate phosphahydrolase, EC 3.1.3.25
   H2O + Inositol 3-phosphate => Phosphate + H+ + L-Inositol  (cytosol)

4. dTTP:alpha-D-glucose-1-phosphate thymidylyltransferase, EC 2.7.7.24, 2.7.7.33
   Glucose-1-phosphate + TTP <=> PPi + dTDPglucose  (cytosol)

5. dTDPglucose 4,6-hydro-lyase, EC 4.2.1.46
   dTDPglucose => H2O + dTDP-4-oxo-6-deoxy-D-glucose  (cytosol)

6. dTDP-4-dehydro-6-deoxy-D-glucose 3,5-epimerase, EC 5.1.3.13
   dTDP-4-oxo-6-deoxy-D-glucose <=> dTDP-4-oxo-L-rhamnose  (cytosol)